A KEGG organism pathway
Organism: Lipotes vexillifer (Yangtze River dolphin) (Eukaryotes > Animals > Mammals > Artiodactyla)
Projected from a reference pathway through KEGG orthologs, so not all of it need apply to this organism.

## Reaction sequence 1
1. Palmitoyl-CoA => 3-Dehydrosphinganine. Palmitoyl-CoA + L-Serine <=> 3-Dehydrosphinganine + CoA + CO2 (R01281, EC 2.3.1.50). Catalysed by serine palmitoyltransferase: SPTLC2 (103068541), SPTLC1 (103083497), SPTLC3 (103088252).
2. 3-Dehydrosphinganine => Sphinganine. Sphinganine + NADP+ <=> 3-Dehydrosphinganine + NADPH + H+ (R02978, EC 1.1.1.102). Catalysed by 3-dehydrosphinganine reductase: KDSR (103077567).
3. Sphinganine => Dihydroceramide. Acyl-CoA + Sphinganine <=> CoA + Dihydroceramide (R06517, EC 2.3.1.291, 2.3.1.297, 2.3.1.298, 2.3.1.299). Catalysed by sphingoid base N-stearoyltransferase: CERS1 (103091398); sphingoid base N-palmitoyltransferase: CERS6 (103076535), CERS5 (103088889); very-long-chain ceramide synthase: CERS4 (103069846), CERS2 (103076923); very-long-chain ceramide synthase / ultra-long-chain ceramide synthase: CERS3 (103082414).
4. Dihydroceramide => N-Acylsphingosine. Dihydroceramide + 2 Ferrocytochrome b5 + Oxygen + 2 H+ <=> N-Acylsphingosine + 2 Ferricytochrome b5 + 2 H2O (R06519, EC 1.14.19.17). Catalysed by sphingolipid 4-desaturase/C4-monooxygenase: DEGS1 (103077083), 103083645, DEGS2 (103091108).
5. N-Acylsphingosine => Sphingosine. N-Acylsphingosine + H2O <=> Fatty acid + Sphingosine (R01494, EC 3.5.1.23). Catalysed by alkaline ceramidase: ACER2 (103079659), ACER1 (103079872); acid ceramidase: ASAH1 (103084758); neutral ceramidase: ASAH2 (103073009).

## Reaction sequence 2
1. N-Acylsphingosine => Glucosylceramide. UDP-glucose + N-Acylsphingosine <=> UDP + Glucosylceramide (R01497, EC 2.4.1.80). Catalysed by ceramide glucosyltransferase: UGCG (103088786).
2. Glucosylceramide => Lactosylceramide. Glucosylceramide + UDP-alpha-D-galactose <=> Lactosylceramide + UDP (R03354, EC 2.4.1.274). Catalysed by beta-1,4-galactosyltransferase 6: B4GALT6 (103088100); beta-1,4-galactosyltransferase 5: B4GALT5 (103089475).

## Reaction sequence 3
1. Sphingosine => Sphingosine 1-phosphate. Sphingosine + ATP <=> Sphingosine 1-phosphate + ADP (R01926, EC 2.7.1.91). Catalysed by sphingosine kinase: SPHK1 (103072023), SPHK2 (103079519).
2. Sphingosine 1-phosphate => Ethanolamine phosphate. Sphingosine 1-phosphate <=> Ethanolamine phosphate + Hexadecenal (R06516, EC 4.1.2.27). Catalysed by sphinganine-1-phosphate aldolase: SGPL1 (103076098).

## Reaction sequence 4
1. N-Acylsphingosine => Galactosylceramide. UDP-alpha-D-galactose + N-Acylsphingosine <=> UDP + Galactosylceramide (R01500, EC 2.4.1.47). Catalysed by ceramide galactosyltransferase: UGT8 (103073438).
2. Galactosylceramide => Sulfatide. 3'-Phosphoadenylyl sulfate + Galactosylceramide <=> Adenosine 3',5'-bisphosphate + Sulfatide (R04017, EC 2.8.2.11). Catalysed by galactosylceramide sulfotransferase: GAL3ST1 (103089977).
3. New starting compound: 1-Alkyl-2-acylglycerol => Galactosyl-1-alkyl-2-acylglycerol. 1-Alkyl-2-acylglycerol + UDP-alpha-D-galactose <=> Galactosyl-1-alkyl-2-acylglycerol + UDP (R10804, EC 2.4.1.47). Catalysed by ceramide galactosyltransferase: UGT8.
4. Galactosyl-1-alkyl-2-acylglycerol => Seminolipid. 3'-Phosphoadenylyl sulfate + Galactosyl-1-alkyl-2-acylglycerol <=> Adenosine 3',5'-bisphosphate + Seminolipid (R10805, EC 2.8.2.11). Catalysed by galactosylceramide sulfotransferase: GAL3ST1.

## Further reactions
Dihydroceramide => Sphinganine. Dihydroceramide + H2O <=> Fatty acid + Sphinganine (R06518, EC 3.5.1.23). Catalysed by dihydroceramidase: ACER3 (103070483); acid ceramidase: ASAH1; neutral ceramidase: ASAH2.
Sphinganine => Sphinganine 1-phosphate. ATP + Sphinganine <=> ADP + Sphinganine 1-phosphate (R02976, EC 2.7.1.91). Catalysed by sphingosine kinase: SPHK1, SPHK2.
Sphinganine 1-phosphate => Ethanolamine phosphate. Sphinganine 1-phosphate <=> Ethanolamine phosphate + Hexadecanal (R02464, EC 4.1.2.27). Catalysed by sphinganine-1-phosphate aldolase: SGPL1.
Sphinganine 1-phosphate => Sphinganine. Sphinganine 1-phosphate + H2O <=> Sphinganine + Orthophosphate (R06520, EC 3.1.3.4). Catalysed by phospholipid phosphatase: PLPP3 (103068920), PLPP1 (103077334), PLPP2 (103089367); sphingosine-1-phosphate phosphatase 1: SGPP1 (103069005); sphingosine-1-phosphate phosphotase 2: SGPP2 (103081882).
Phytoceramide => Phytosphingosine. Phytoceramide + H2O <=> Fatty acid + Phytosphingosine (R06528, EC 3.5.1.23). Catalysed by acid ceramidase: ASAH1; neutral ceramidase: ASAH2.
N-Acylsphingosine => Ceramide 1-phosphate. ATP + N-Acylsphingosine <=> ADP + Ceramide 1-phosphate (R01495, EC 2.7.1.138). Catalysed by ceramide kinase: CERK (103084594).
Ceramide 1-phosphate => N-Acylsphingosine. Ceramide 1-phosphate + H2O <=> N-Acylsphingosine + Orthophosphate (R06522, EC 3.1.3.4). Catalysed by phospholipid phosphatase: PLPP3, PLPP1, PLPP2; sphingosine-1-phosphate phosphatase 1: SGPP1; sphingosine-1-phosphate phosphotase 2: SGPP2.
Galactosylceramide => N-Acylsphingosine. Galactosylceramide + H2O <=> D-Galactose + N-Acylsphingosine (R03617, EC 3.2.1.46). Catalysed by galactosylceramidase: GALC (103089768).
Sphingomyelin => N-Acylsphingosine. Sphingomyelin + H2O <=> N-Acylsphingosine + Choline phosphate (R02541, EC 3.1.4.12). Catalysed by sphingomyelin phosphodiesterase: SMPD1 (103079318); sphingomyelin phosphodiesterase 2: SMPD2 (103087233); sphingomyelin phosphodiesterase 3: SMPD3 (103075134); sphingomyelin phosphodiesterase 4: SMPD4 (103074234); ectonucleotide pyrophosphatase/phosphodiesterase family member 7: ENPP7 (103079614).
N-Acylsphingosine <=> Sphingomyelin. N-Acylsphingosine + Phosphatidylcholine <=> Sphingomyelin + 1,2-Diacyl-sn-glycerol (R08969, EC 2.7.8.27). Catalysed by sphingomyelin synthase / ceramide phosphoethanolamine synthase / phosphatidylethanolamine phospholipase C: SGMS2 (103070270), SGMS1 (103073289).
N-Acylsphingosine => Ceramide phosphoethanolamine. Phosphatidylethanolamine + N-Acylsphingosine <=> Ceramide phosphoethanolamine + 1,2-Diacyl-sn-glycerol (R13541, EC 2.7.8.48). Catalysed by sphingomyelin synthase / ceramide phosphoethanolamine synthase / phosphatidylethanolamine phospholipase C: SGMS2, SGMS1; ceramide phosphoethanolamine synthase / phosphatidylethanolamine phospholipase C: SAMD8 (103088144).
Digalactosylceramide => Galactosylceramide. Digalactosylceramide + H2O <=> Galactosylceramide + D-Galactose (R04019, EC 3.2.1.22). Catalysed by alpha-galactosidase: GLA (103085854).
Sulfatide => Galactosylceramide. Sulfatide + H2O <=> Galactosylceramide + Sulfate (R04856, EC 3.1.6.8). Catalysed by arylsulfatase A: ARSA (103072938).
Digalactosylceramide => Digalactosylceramide sulfate. 3'-Phosphoadenylyl sulfate + Digalactosylceramide <=> Adenosine 3',5'-bisphosphate + Digalactosylceramide sulfate (R05105, EC 2.8.2.11). Catalysed by galactosylceramide sulfotransferase: GAL3ST1.
Sphingosine => N-Acylsphingosine. Acyl-CoA + Sphingosine <=> CoA + N-Acylsphingosine (R01496, EC 2.3.1.291, 2.3.1.297, 2.3.1.298, 2.3.1.299). Catalysed by sphingoid base N-stearoyltransferase: CERS1; sphingoid base N-palmitoyltransferase: CERS6, CERS5; very-long-chain ceramide synthase: CERS4, CERS2; very-long-chain ceramide synthase / ultra-long-chain ceramide synthase: CERS3.
Sphingosine => Psychosine. UDP-alpha-D-galactose + Sphingosine <=> UDP + Psychosine (R01928, EC 2.4.1.47). Catalysed by ceramide galactosyltransferase: UGT8.
Psychosine => Sphingosine. Psychosine + H2O <=> D-Galactose + Sphingosine (R13179, EC 3.2.1.46). Catalysed by galactosylceramidase: GALC.
Glucosylceramide => N-Acylsphingosine. Glucosylceramide + H2O <=> D-Glucose + N-Acylsphingosine (R01498, EC 3.2.1.45). Catalysed by glucosylceramidase: GBA1 (103091021); non-lysosomal glucosylceramidase: GBA2 (103086642).
Lactosylceramide => Glucosylceramide. Lactosylceramide + H2O <=> Glucosylceramide + D-Galactose (R03355, EC 3.2.1.23). Catalysed by beta-galactosidase: GLB1 (103088413).
Lactosylceramide => Lactosylceramide sulfate. 3'-Phosphoadenylyl sulfate + Lactosylceramide <=> Adenosine 3',5'-bisphosphate + Lactosylceramide sulfate (R12960, EC 2.8.2.11). Catalysed by galactosylceramide sulfotransferase: GAL3ST1.
Lactosylceramide sulfate => Lactosylceramide. Lactosylceramide sulfate + H2O <=> Lactosylceramide + Sulfate (R12961, EC 3.1.6.8). Catalysed by arylsulfatase A: ARSA.
Lactosylceramide sulfate => Gangliotriaosylceramide-II3 sulfate. UDP-N-acetyl-D-galactosamine + Lactosylceramide sulfate <=> UDP + Gangliotriaosylceramide-II3 sulfate (R12962, EC 2.4.1.92). Catalysed by (N-Acetylneuraminyl)-galactosylglucosylceramide N-acetylgalactosaminyltransferase: B4GALNT1 (103088237).
Gangliotriaosylceramide-II3 sulfate => Lactosylceramide sulfate. Gangliotriaosylceramide-II3 sulfate + H2O <=> Lactosylceramide sulfate + N-Acetyl-D-galactosamine (R12963, EC 3.2.1.52). Catalysed by hexosaminidase: HEXA (103081462), HEXB (103082425).
Sphingosine 1-phosphate => Sphingosine. Sphingosine 1-phosphate + H2O <=> Sphingosine + Orthophosphate (R06521, EC 3.1.3.4). Catalysed by phospholipid phosphatase: PLPP3, PLPP1, PLPP2; sphingosine-1-phosphate phosphatase 1: SGPP1; sphingosine-1-phosphate phosphotase 2: SGPP2.
GM4 => Galactosylceramide. Galactosylceramide + N-Acetylneuraminate <=> GM4 + H2O (R04018, EC 3.2.1.18). Catalysed by sialidase-1: NEU1 (103073235); sialidase-2/3/4: NEU2 (103070765), NEU3 (103076140), NEU4 (103089069).
Globoside => alpha-D-Galactosyl-(1->4)-beta-D-galactosyl-(1->4)-beta-D-glucosyl-(1<->1)-ceramide. alpha-D-Galactosyl-(1->4)-beta-D-galactosyl-(1->4)-beta-D-glucosyl-(1<->1)-ceramide + N-Acetyl-D-galactosamine <=> Globoside + H2O (R04184, EC 3.2.1.52). Catalysed by hexosaminidase: HEXA, HEXB.
alpha-D-Galactosyl-(1->4)-beta-D-galactosyl-(1->4)-beta-D-glucosyl-(1<->1)-ceramide => Lactosylceramide. alpha-D-Galactosyl-(1->4)-beta-D-galactosyl-(1->4)-beta-D-glucosyl-(1<->1)-ceramide + H2O <=> D-Galactose + Lactosylceramide (R03618, EC 3.2.1.22). Catalysed by alpha-galactosidase: GLA.
D-Galactosyl-N-acetyl-D-galactosaminyl-(N-acetylneuraminyl)-D-galactosyl-D-glucosylceramide => N-Acetyl-D-galactosaminyl-(N-acetylneuraminyl)-D-galactosyl-D-glucosylceramide. D-Galactosyl-N-acetyl-D-galactosaminyl-(N-acetylneuraminyl)-D-galactosyl-D-glucosylceramide + H2O <=> N-Acetyl-D-galactosaminyl-(N-acetylneuraminyl)-D-galactosyl-D-glucosylceramide + D-Galactose (R04633, EC 3.2.1.23). Catalysed by beta-galactosidase: GLB1.
N-Acetyl-D-galactosaminyl-(N-acetylneuraminyl)-D-galactosyl-D-glucosylceramide => GM3. N-Acetyl-D-galactosaminyl-(N-acetylneuraminyl)-D-galactosyl-D-glucosylceramide + H2O <=> GM3 + N-Acetyl-D-galactosamine (R04586, EC 3.2.1.52). Catalysed by hexosaminidase: HEXA, HEXB.
GM3 => Lactosylceramide. Lactosylceramide + N-Acetylneuraminate <=> GM3 + H2O (R03491, EC 3.2.1.18). Catalysed by sialidase-1: NEU1; sialidase-2/3/4: NEU2, NEU3, NEU4.
GA1 => GA2. GA1 + H2O <=> GA2 + D-Galactose (R05112, EC 3.2.1.23). Catalysed by beta-galactosidase: GLB1.
GA2 => Lactosylceramide. GA2 + H2O <=> Lactosylceramide + N-Acetyl-D-galactosamine (R03492, EC 3.2.1.52). Catalysed by hexosaminidase: HEXA, HEXB.
D-Glucosylsphingosine => Sphingosine. D-Glucosylsphingosine + H2O <=> D-Glucose + Sphingosine (R13178, EC 3.2.1.45). Catalysed by glucosylceramidase: GBA1; non-lysosomal glucosylceramidase: GBA2.

## Other genes on the map
PSAP (103073217): saposin [K12382]
GM2A (103075599): ganglioside GM2 activator [K12383]

The pathway described above: Sphingolipid metabolism - Lipotes vexillifer (Yangtze River dolphin)
KEGG pathway lve00600
Class: Metabolism > Lipid metabolism

## Modules complete in this genome
Lactosylceramide biosynthesis (M00066)
Sphingosine biosynthesis (M00099)
Sphingosine degradation (M00100)
Sulfoglycolipids biosynthesis, ceramide/1-alkyl-2-acylglycerol => sulfatide/seminolipid (M00067)
Ceramide biosynthesis (M00094)
